# Selenocompound metabolism - Pectobacterium versatile
KEGG pathway pvz00450
Organism: Pectobacterium versatile (Prokaryotes > Bacteria > Enterobacteria > Pectobacterium)
Genes are placed on KEGG's reference pathway by orthology. The organism may not use every step.
Class: Metabolism > Metabolism of other amino acids

[Reactions]
- L-Selenocysteine => L-Alanine + Hydrogen selenide. L-Selenocysteine + Reduced acceptor <=> Hydrogen selenide + L-Alanine + Acceptor (R03599, EC 4.4.1.16). Catalysed by cysteine desulfurase / selenocysteine lyase: sufS (OA04_18030).
- Selenate => Adenylyl selenate. ATP + Selenate <=> Diphosphate + Adenylyl selenate (R04929, EC 2.7.7.4). Catalysed by sulfate adenylyltransferase subunit 1: cysN (OA04_36290); sulfate adenylyltransferase subunit 2: cysD (OA04_36300).
- Se-Methyl-L-selenocysteine => Methaneselenol. Se-Methyl-L-selenocysteine + H2O <=> Pyruvate + Ammonia + Methaneselenol (R09366, EC 4.4.1.1). Catalysed by cystathionine gamma-lyase: OA04_29650.
- L-Selenocysteine => L-Selenocystathionine. O-Phosphorylhomoserine + L-Selenocysteine <=> L-Selenocystathionine + Orthophosphate (R04944, EC 2.5.1.48). Catalysed by cystathionine gamma-synthase: metB (OA04_43390).
- L-Selenocystathionine => Selenohomocysteine. L-Selenocystathionine + H2O <=> Selenohomocysteine + Ammonia + Pyruvate (R04941, EC 4.4.1.13). Catalysed by cysteine-S-conjugate beta-lyase: metC (OA04_03960); cysteine-S-conjugate beta-lyase: OA04_09970.
- Selenohomocysteine => L-Selenomethionine. Selenohomocysteine + 5-Methyltetrahydropteroyltri-L-glutamate <=> L-Selenomethionine + Tetrahydropteroyltri-L-glutamate (R09365, EC 2.1.1.13, 2.1.1.14). Catalysed by 5-methyltetrahydrofolate--homocysteine methyltransferase: metH (OA04_40320); 5-methyltetrahydropteroyltriglutamate--homocysteine methyltransferase: metE (OA04_01960), metE2_2 (OA04_28050).
- L-Selenomethionine => Methaneselenol. L-Selenomethionine + H2O <=> Methaneselenol + Ammonia + 2-Oxobutanoate (R04770, EC 4.4.1.1). Catalysed by cystathionine gamma-lyase: OA04_29650.
- L-Selenomethionine => Selenomethionyl-tRNA(Met). ATP + L-Selenomethionine + tRNA(Met) <=> AMP + Diphosphate + Selenomethionyl-tRNA(Met) (R04773, EC 6.1.1.10). Catalysed by methionyl-tRNA synthetase: metG (OA04_14910).
- L-Selenocysteine => L-Selenocystathionine. O-Succinyl-L-homoserine + L-Selenocysteine <=> L-Selenocystathionine + Succinate (R04946, EC 2.5.1.48). Catalysed by cystathionine gamma-synthase: metB.
- Selenite => Hydrogen selenide. Hydrogen selenide + 3 NADP+ + 3 H2O <=> Selenite + 3 NADPH + 5 H+ (R03596, EC 1.8.1.9). Catalysed by thioredoxin reductase (NADPH): trxB (OA04_25580).
- Methylselenic acid => Methaneselenol. 2 NADPH + 2 H+ + Methylselenic acid <=> 2 NADP+ + 2 H2O + Methaneselenol (R09372, EC 1.8.1.9). Catalysed by thioredoxin reductase (NADPH): trxB.
